Organism: Spirodela polyrhiza
Source: MapMan bin assignment (MapMan store resource 545)

Genes assigned to this bin (1):
- spipo21g0040000

MapMan bin: Cell division > meiotic recombination > meiotic double strand break initiation > meiotic topoisomerase-VI complex > component a/SPO11
Identifier: 13.3.2.1.1
Parent bin: Cell division > meiotic recombination > meiotic double strand break initiation > meiotic topoisomerase-VI complex
